Amino acid metabolism > biosynthesis > glutamate family > glutamate-derived amino acids > arginine > carbamoyl phosphate synthetase heterodimer > large subunit
Carpinus fangiana, MapMan bin assignment (PLAZA 5.0)

Identifier: 4.1.1.1.2.1.1
Parent bin: Amino acid metabolism > biosynthesis > glutamate family > glutamate-derived amino acids > arginine > carbamoyl phosphate synthetase heterodimer

Genes assigned to this bin (2):
- Cfa022738
- Cfa011371
